vitamin E biosynthesis (tocopherols)

Organism: Trifolium pratense
Source: RedcloverCyc enzyme list, placed on PMN pathways by enzyme name (computationally predicted pathway/genome database)

Reactions in order:
1. 3-(4-hydroxyphenyl)pyruvate + dioxygen => CO2 + homogentisate (EC 1.13.11.27; 4-HYDROXYPHENYLPYRUVATE-DIOXYGENASE-RXN)
   enzyme: 4-hydroxyphenylpyruvate dioxygenase, encoded by TP57577_TGAC_V2_GENE10161, TP57577_TGAC_V2_GENE10168, TP57577_TGAC_V2_GENE25540
2. H+ + homogentisate + phytyl diphosphate => 2-methyl-6-phytyl-1,4-benzoquinol + CO2 + diphosphate (EC 2.5.1.115; RXN-2541)
   enzyme: homogentisate phytyltransferase, encoded by TP57577_TGAC_V2_GENE5436, TP57577_TGAC_V2_GENE14492
3. S-adenosyl-L-methionine + 2-methyl-6-phytyl-1,4-benzoquinol => H+ + 2,3-dimethyl-6-phytyl-1,4-benzoquinol + S-adenosyl-L-homocysteine (EC 2.1.1.295; RXN-2542)
   enzyme: 2-methyl-6-phytyl-1,4-benzoquinone methyltransferase, encoded by TP57577_TGAC_V2_GENE34889, TP57577_TGAC_V2_GENE22812
4. 2,3-dimethyl-6-phytyl-1,4-benzoquinol => γ-tocopherol (EC 5.5.1.24; RXN-2543)
   enzyme: gamma-tocopherol cyclase, encoded by TP57577_TGAC_V2_GENE33960
5. S-adenosyl-L-methionine + γ-tocopherol => H+ + S-adenosyl-L-homocysteine + α-tocopherol (EC 2.1.1.95; TOCOPHEROL-O-METHYLTRANSFERASE-RXN)
   enzyme: gamma-tocopherol methyltransferase, encoded by TP57577_TGAC_V2_GENE28190, TP57577_TGAC_V2_GENE38857, TP57577_TGAC_V2_GENE15617, TP57577_TGAC_V2_GENE6335, TP57577_TGAC_V2_GENE11935
6. 2-methyl-6-phytyl-1,4-benzoquinol => δ-tocopherol (EC 5.5.1.24; RXN-2561)
   enzyme: delta-tocopherol cyclase, encoded by TP57577_TGAC_V2_GENE33960
   follows step 2
7. S-adenosyl-L-methionine + δ-tocopherol => H+ + β-tocopherol + S-adenosyl-L-homocysteine (EC 2.1.1.95; RXN-2562)
   enzyme: delta-tocopherol methyltransferase, encoded by TP57577_TGAC_V2_GENE28190, TP57577_TGAC_V2_GENE38857, TP57577_TGAC_V2_GENE15617, TP57577_TGAC_V2_GENE6335, TP57577_TGAC_V2_GENE11935

Genes (13): TP57577_TGAC_V2_GENE10161, TP57577_TGAC_V2_GENE10168, TP57577_TGAC_V2_GENE25540, TP57577_TGAC_V2_GENE5436, TP57577_TGAC_V2_GENE14492, TP57577_TGAC_V2_GENE34889, TP57577_TGAC_V2_GENE22812, TP57577_TGAC_V2_GENE33960, TP57577_TGAC_V2_GENE28190, TP57577_TGAC_V2_GENE38857, TP57577_TGAC_V2_GENE15617, TP57577_TGAC_V2_GENE6335, TP57577_TGAC_V2_GENE11935

Identifier: PWY-1422
Synonyms: tocopherol biosynthesis
Pathway class: Vitamin Biosynthesis; Quinol and Quinone Biosynthesis
Evidence in the reference record: computational

Summary (from the reference record of this pathway):
Vitamin E refers to a collection of tocopherols including alpha-, beta-, gamma-, and delta-tocopherols which differ only in the number and position of methyl groups on the chromanol ring. Tocopherols are essential dietary components for humans and animals and act primarily as antioxidants. As for plants, they are proposed to be involved in the protection of chloroplast lipids and chlorophylls against oxidative damages. Alpha-tocopherol has been shown with the highest vitamin E activity. Tocopherols are synthesized only by photosynthetic organisms. Genes of all the pathway enzymes have been cloned from Arabidopsis.
